A KEGG organism pathway
Organism: Brevundimonas vesicularis (Prokaryotes > Bacteria > Alphaproteobacteria > Brevundimonas)
The steps and any description are KEGG's general ones. This genome's genes are matched to them by orthology.

[Reaction sequence 1 (genes listed for only part of it)]
Step 1: Geranylgeranyl diphosphate => Prephytoene diphosphate. 2 Geranylgeranyl diphosphate <=> Diphosphate + Prephytoene diphosphate (R02065, EC 2.5.1.32). Catalysed by 15-cis-phytoene synthase: CEP68_01990, CEP68_00745.
Step 2: Prephytoene diphosphate => 15-cis-Phytoene. Prephytoene diphosphate <=> Diphosphate + 15-cis-Phytoene (R04218, EC 2.5.1.32). Catalysed by 15-cis-phytoene synthase: CEP68_01990, CEP68_00745.
Step 3: 15-cis-Phytoene => 15,9'-dicis-Phytofluene. Reaction R09653. No gene is listed for this step.
Step 4: 15,9'-dicis-Phytofluene => 9,15,9'-tricis-zeta-Carotene. Reaction R09654. No gene is listed for this step.
Step 5: 9,15,9'-tricis-zeta-Carotene => 9,9'-dicis-zeta-Carotene. Reaction R09655. No gene is listed for this step.
Step 6: 9,9'-dicis-zeta-Carotene => 7,9,9'-tricis-Neurosporene. Reaction R09656. No gene is listed for this step.
Step 7: 7,9,9'-tricis-Neurosporene => 7,9,7',9'-tetracis-Lycopene. Reaction R09658. No gene is listed for this step.
Step 8: 7,9,7',9'-tetracis-Lycopene => Lycopene. Reaction R07512. No gene is listed for this step.
Step 9: From the product of step 2: 15-cis-Phytoene => all-trans-Phytofluene. 15-cis-Phytoene + Acceptor <=> all-trans-Phytofluene + Reduced acceptor (R09692, EC 1.3.99.28, 1.3.99.29, 1.3.99.31). Catalysed by phytoene desaturase: CEP68_00750.
Step 10: all-trans-Phytofluene => all-trans-zeta-Carotene. all-trans-Phytofluene + Acceptor <=> all-trans-zeta-Carotene + Reduced acceptor (R04787, EC 1.3.99.28, 1.3.99.29, 1.3.99.31). Catalysed by phytoene desaturase: CEP68_00750.
Step 11: all-trans-zeta-Carotene => all-trans-Neurosporene. all-trans-zeta-Carotene + Reduced acceptor + Oxygen <=> all-trans-Neurosporene + 2 H2O + Acceptor (R04798, EC 1.3.99.26, 1.3.99.28, 1.3.99.31). Catalysed by phytoene desaturase: CEP68_00750.
Step 12: all-trans-Neurosporene => Lycopene. all-trans-Neurosporene + Reduced acceptor + Oxygen <=> Lycopene + Acceptor + 2 H2O (R04800, EC 1.3.99.26, 1.3.99.31). Catalysed by phytoene desaturase: CEP68_00750.

[Reaction sequence 2]
Step 1: beta-Carotene => Echinenone. beta-Carotene + 2 Reduced acceptor + 2 Oxygen <=> Echinenone + 2 Acceptor + 3 H2O (R05345, EC 1.14.99.63). Catalysed by beta-carotene/zeaxanthin 4-ketolase: CEP68_00760.
Step 2: Echinenone => Canthaxanthin. Echinenone + 2 Reduced acceptor + 2 Oxygen <=> Canthaxanthin + 2 Acceptor + 3 H2O (R07563, EC 1.14.99.63). Catalysed by beta-carotene/zeaxanthin 4-ketolase: CEP68_00760.
Step 3: Canthaxanthin => Phoenicoxanthin. Canthaxanthin + 2 Reduced ferredoxin + H+ + Oxygen <=> Phoenicoxanthin + 2 Oxidized ferredoxin + H2O (R07568, EC 1.14.15.24). Catalysed by beta-carotene 3-hydroxylase: CEP68_00720.
Step 4: Phoenicoxanthin => Astaxanthin. Phoenicoxanthin + 2 Reduced ferredoxin + H+ + Oxygen <=> Astaxanthin + 2 Oxidized ferredoxin + H2O (R07572, EC 1.14.15.24). Catalysed by beta-carotene 3-hydroxylase: CEP68_00720.

[Reaction sequence 3]
Step 1: Lycopene <=> gamma-Carotene (R05341, EC 5.5.1.19). Catalysed by lycopene beta-cyclase: crtY (CEP68_00755).
Step 2: gamma-Carotene <=> beta-Carotene (R03824, EC 5.5.1.19). Catalysed by lycopene beta-cyclase: crtY.
Step 3: beta-Carotene => beta-Cryptoxanthin. beta-Carotene + 2 Reduced ferredoxin + H+ + Oxygen <=> beta-Cryptoxanthin + 2 Oxidized ferredoxin + H2O (R07558, EC 1.14.15.24). Catalysed by beta-carotene 3-hydroxylase: CEP68_00720.
Step 4: beta-Cryptoxanthin => Zeaxanthin. beta-Cryptoxanthin + 2 Reduced ferredoxin + H+ + Oxygen <=> Zeaxanthin + 2 Oxidized ferredoxin + H2O (R07559, EC 1.14.15.24). Catalysed by beta-carotene 3-hydroxylase: CEP68_00720.

[Reaction sequence 4 (genes listed for only part of it)]
Step 1: Lycopene => delta-Carotene. Reaction R06963. No gene is listed for this step.
Step 2: delta-Carotene <=> alpha-Carotene (R06962, EC 5.5.1.19). Catalysed by lycopene beta-cyclase: crtY.
Step 3: alpha-Carotene => Zeinoxanthin. alpha-Carotene + 2 Reduced ferredoxin + H+ + Oxygen <=> Zeinoxanthin + 2 Oxidized ferredoxin + H2O (R07530, EC 1.14.15.24). Catalysed by beta-carotene 3-hydroxylase: CEP68_00720.
Step 4: Zeinoxanthin => Lutein. Reaction R07531. No gene is listed for this step.

[Further reactions]
  Prephytoene diphosphate => 15-cis-Phytoene. Prephytoene diphosphate <=> all-trans-Phytoene + Diphosphate (R07270, EC 2.5.1.32). Catalysed by 15-cis-phytoene synthase: CEP68_01990, CEP68_00745.
  all-trans-Neurosporene <=> beta-Zeacarotene (R04801, EC 5.5.1.19). Catalysed by lycopene beta-cyclase: crtY.
  beta-Zeacarotene <=> 7,8-Dihydro-beta-carotene (R07856, EC 5.5.1.19). Catalysed by lycopene beta-cyclase: crtY.
  (3R,2'S)-Myxol 2'-alpha-L-fucoside => (3S,2'S)-4-Ketomyxol 2'-alpha-L-fucoside. (3R,2'S)-Myxol 2'-alpha-L-fucoside + 2 Reduced acceptor + 2 Oxygen <=> (3S,2'S)-4-Ketomyxol 2'-alpha-L-fucoside + 2 Acceptor + 3 H2O (R07557, EC 1.14.99.64). Catalysed by beta-carotene/zeaxanthin 4-ketolase: CEP68_00760.
  alpha-Cryptoxanthin => Lutein. alpha-Cryptoxanthin + 2 Reduced ferredoxin + H+ + Oxygen <=> Lutein + 2 Oxidized ferredoxin + H2O (R07851, EC 1.14.15.24). Catalysed by beta-carotene 3-hydroxylase: CEP68_00720.
  Echinenone => 3'-Hydroxyechinenone. Echinenone + 2 Reduced ferredoxin + H+ + Oxygen <=> 3'-Hydroxyechinenone + 2 Oxidized ferredoxin + H2O (R07561, EC 1.14.15.24). Catalysed by beta-carotene 3-hydroxylase: CEP68_00720.
  3'-Hydroxyechinenone => Phoenicoxanthin. 3'-Hydroxyechinenone + 2 Reduced acceptor + 2 Oxygen <=> Phoenicoxanthin + 2 Acceptor + 3 H2O (R07566, EC 1.14.99.64). Catalysed by beta-carotene/zeaxanthin 4-ketolase: CEP68_00760.
  3'-Hydroxyechinenone => Adonixanthin. 3'-Hydroxyechinenone + 2 Reduced ferredoxin + H+ + Oxygen <=> Adonixanthin + 2 Oxidized ferredoxin + H2O (R07569, EC 1.14.15.24). Catalysed by beta-carotene 3-hydroxylase: CEP68_00720.
  Adonixanthin => Astaxanthin. Adonixanthin + 2 Reduced acceptor + 2 Oxygen <=> Astaxanthin + 2 Acceptor + 3 H2O (R07573, EC 1.14.99.64). Catalysed by beta-carotene/zeaxanthin 4-ketolase: CEP68_00760.
  Echinenone => 3-Hydroxyechinenone. Echinenone + 2 Reduced ferredoxin + H+ + Oxygen <=> 3-Hydroxyechinenone + 2 Oxidized ferredoxin + H2O (R07562, EC 1.14.15.24). Catalysed by beta-carotene 3-hydroxylase: CEP68_00720.
  3-Hydroxyechinenone => Phoenicoxanthin. 3-Hydroxyechinenone + 2 Reduced acceptor + 2 Oxygen <=> Phoenicoxanthin + 2 Acceptor + 3 H2O (R07567, EC 1.14.99.63). Catalysed by beta-carotene/zeaxanthin 4-ketolase: CEP68_00760.
  3-Hydroxyechinenone => Adonixanthin. 3-Hydroxyechinenone + 2 Reduced ferredoxin + H+ + Oxygen <=> Adonixanthin + 2 Oxidized ferredoxin + H2O (R07570, EC 1.14.15.24). Catalysed by beta-carotene 3-hydroxylase: CEP68_00720.
  Zeaxanthin => Adonixanthin. Zeaxanthin + 2 Reduced acceptor + 2 Oxygen <=> Adonixanthin + 2 Acceptor + 3 H2O (R07571, EC 1.14.99.64). Catalysed by beta-carotene/zeaxanthin 4-ketolase: CEP68_00760.
  beta-Cryptoxanthin => 3'-Hydroxyechinenone. beta-Cryptoxanthin + 2 Reduced acceptor + 2 Oxygen <=> 3'-Hydroxyechinenone + 2 Acceptor + 3 H2O (R07564, EC 1.14.99.63). Catalysed by beta-carotene/zeaxanthin 4-ketolase: CEP68_00760.
  beta-Cryptoxanthin => 3-Hydroxyechinenone. beta-Cryptoxanthin + 2 Reduced acceptor + 2 Oxygen <=> 3-Hydroxyechinenone + 2 Acceptor + 3 H2O (R07565, EC 1.14.99.64). Catalysed by beta-carotene/zeaxanthin 4-ketolase: CEP68_00760.

The pathway described above: Carotenoid biosynthesis - Brevundimonas vesicularis
KEGG pathway bvc00906
Class: Metabolism > Metabolism of terpenoids and polyketides

[Modules complete in this genome]
  Lycopene biosynthesis, geranylgeranyl-PP => lycopene (M00097)
  Astaxanthin biosynthesis, beta-carotene => astaxanthin (M01044)
  Zeaxanthin biosynthesis, lycopene => beta-carotene => zeaxanthin (M01045)
